Pathway: Notch signaling pathway - Myxocyprinus asiaticus (Chinese sucker)
KEGG pathway masi04330
Organism: Myxocyprinus asiaticus (Chinese sucker) (Eukaryotes > Animals > Fishes > Cypriniformes)
Genes are placed on KEGG's reference pathway by orthology. The organism may not use every step.
Class: Environmental Information Processing > Signal transduction

Interactions and regulation (reference wiring, genes placed by orthology)
- rfng group (rfng, lfng, 127427398 [FNG], 127437931 [FNG], 127439033 [FNG], 127452348 [FNG]) activates and inhibits 127424505 [NOTCH2].
- 127424505 [NOTCH2] activates dtx3 group (dtx3, dtx3lb.2, 127413078 [DTX], 127414557 [DTX], 127418294 [DTX], 127419611 [DTX], 127423852 [DTX], 127429637 [DTX], 127439858 [DTX], 127444181 [DTX], 127444878 [DTX], 127450913 [DTX]).
- 127424505 [NOTCH2] is linked to 127444128 [RBPSUH] group (127444128 [RBPSUH], 127445286 [RBPSUH], 127446293 [RBPSUH], 127448272 [RBPSUH], 127449484 [RBPSUH], 127452327 [RBPSUH]) via Notch intracellular domain.
- 127444128 [RBPSUH] group induces expression of hes1 group (hes1, 127419009 [HES1], 127419694 [HES1], 127441069 [HES1], 127441976 [HES1], 127448736 [HES1], 127419480 [HES5], 127420167 [HES5], 127420178 [HES5], 127426044 [HES5], 127426050 [HES5], 127426051 [HES5], 127426053 [HES5], 127426054 [HES5], 127426055 [HES5], 127426056 [HES5], 127426057 [HES5], 127426058 [HES5], 127428047 [HES5], 127428048 [HES5]) and heyl group (heyl, 127416065 [HEY], 127421139 [HEY], 127425176 [HEY], 127425748 [HEY], 127456677 [HEY]).
- 127444128 [RBPSUH] group binds 127410432 [SNW1]/127415819 [SNW1].
- 127412504 [DLL] group (127412504 [DLL], 127413924 [DLL], 127416463 [DLL], 127421861 [DLL], 127429728 [DLL], 127439589 [DLL], 127444020 [DLL]) activates 127424505 [NOTCH2].
- jag1b group (jag1b, jag2b, 127411861 [JAG1], 127444046 [JAG1], 127445254 [JAG1], 127415935 [JAG2]) activates and inhibits 127424505 [NOTCH2].
- 127410155 [ADAM17] group (127410155 [ADAM17], 127411257 [ADAM17], 127416487 [ADAM17], 127455512 [ADAM17]) activates 127424505 [NOTCH2].
- 127422453 [NUMBL] inhibits 127424505 [NOTCH2].
- itcha group (itcha, 127418754 [ITCH], 127419640 [ITCH], 127449552 [ITCH]) inhibits 127424505 [NOTCH2] by ubiquitination.
- The complex of 127413912 [APH1]/zgc:114200 + psen1 group (psen1, 127410966 [PSEN1], 127444057 [PSEN2], 127445261 [PSEN2]) + ncstn/127441331 [NCSTN] activates 127424505 [NOTCH2].
- ep300a group (ep300a, kat2b, kat2a, 127422974 [EP300], 127438522 [EP300], 127438859 [EP300], 127450211 [EP300], 127450308 [EP300], 127451390 [EP300], 127451969 [EP300], 127424904 [PCAF], 127450490 [PCAF]) activates 127444128 [RBPSUH] group.
- dvl1b group (dvl1b, 127415430 [DVL], 127416885 [DVL], 127417068 [DVL], 127419508 [DVL], 127419767 [DVL], 127426369 [DVL], 127433836 [DVL], 127441130 [DVL], 127442472 [DVL], 127448654 [DVL], 127455748 [DVL]) inhibits 127424505 [NOTCH2].
- 127438025 [SPEN] inhibits 127444128 [RBPSUH] group.
- The complex of 127410317 [HDAC1_2] group (127410317 [HDAC1_2], 127415833 [HDAC1_2], 127421263 [HDAC1_2], 127425318 [HDAC1_2]) + ctbp2a group (ctbp2a, ctbp1, ctbp2l, 127412705 [CTBP], 127417793 [CTBP], 127417804 [CTBP], 127423509 [CTBP], 127454727 [CTBP]) inhibits 127444128 [RBPSUH] group.
- 127419009 [HES1] group (hes1, 127419009 [HES1], 127419694 [HES1], 127441069 [HES1], 127441976 [HES1], 127448736 [HES1]) inhibits 127444128 [RBPSUH] group.
- The complex of 127410317 [HDAC1_2] group + 127416296 [GRO] group (127416296 [GRO], 127416874 [GRO], 127436749 [GRO], 127438570 [GRO], 127438571 [GRO], 127439281 [GRO], 127439284 [GRO], 127456014 [GRO]) inhibits 127444128 [RBPSUH] group.
- The complex of 127410317 [HDAC1_2] group + 127447419 [CIR] + 127414757 [NCOR2] inhibits 127444128 [RBPSUH] group.
- 127415677 [ATXN1] group (127415677 [ATXN1], 127419665 [ATXN1], 127425738 [ATXN1], 127452424 [ATXN1]) inhibits 127444128 [RBPSUH] group.

Genes
- 127415430: segment polarity protein dishevelled homolog DVL-2-like [K02353]
- 127416885: segment polarity protein dishevelled homolog DVL-3-like isoform X1 [K02353]
- 127417068: segment polarity protein dishevelled homolog DVL-2-like [K02353]
- 127419508: segment polarity protein dishevelled homolog DVL-1-like [K02353]
- 127419767: segment polarity protein dishevelled homolog DVL-1-like [K02353]
- 127426369: segment polarity protein dishevelled homolog DVL-1-like isoform X1 [K02353]
- dvl1b (127427973): segment polarity protein dishevelled homolog DVL-1b isoform X1 [K02353]
- 127433836: segment polarity protein dishevelled homolog DVL-2-like isoform X1 [K02353]
- 127441130: segment polarity protein dishevelled homolog DVL-3-like [K02353]
- 127442472: segment polarity protein dishevelled homolog DVL-3-like [K02353]
- 127448654: segment polarity protein dishevelled homolog DVL-2-like [K02353]
- 127455748: segment polarity protein dishevelled homolog DVL-3-like [K02353]
- ctbp2a (127411515): C-terminal-binding protein 2a isoform X1 [K04496; EC 1.1.1.428]
- 127412705: C-terminal-binding protein 1-like isoform X1 [K04496; EC 1.1.1.428]
- ctbp1 (127412886): C-terminal-binding protein 1 isoform X1 [K04496; EC 1.1.1.428]
- 127417793: C-terminal-binding protein 1-like isoform X1 [K04496; EC 1.1.1.428]
- 127417804: C-terminal-binding protein 1 isoform X1 [K04496; EC 1.1.1.428]
- 127423509: uncharacterized protein LOC127423509 isoform X1 [K04496; EC 1.1.1.428]
- ctbp2l (127426651): C-terminal binding protein 2, like [K04496; EC 1.1.1.428]
- 127454727: uncharacterized protein LOC127454727 isoform X1 [K04496; EC 1.1.1.428]
- 127416296: transducin-like enhancer protein 3-B isoform X1 [K04497]
- 127416874: transducin-like enhancer protein 3-A [K04497]
- 127436749: transducin-like enhancer protein 3-B isoform X1 [K04497]
- 127438570: transducin-like enhancer protein 1 isoform X1 [K04497]
- 127438571: transducin-like enhancer protein 4 isoform X1 [K04497]
- 127439281: transducin-like enhancer protein 1 isoform X1 [K04497]
- 127439284: transducin-like enhancer protein 4 isoform X1 [K04497]
- 127456014: transducin-like enhancer protein 3-A [K04497]
- 127422974: histone acetyltransferase p300-like isoform X1 [K04498; EC 2.3.1.48]
- ep300a (127426772): histone acetyltransferase p300 isoform X1 [K04498; EC 2.3.1.48]
- 127438522: CREB-binding protein-like isoform X1 [K04498; EC 2.3.1.48]
- 127438859: CREB-binding protein-like isoform X1 [K04498; EC 2.3.1.48]
- 127450211: CREB-binding protein-like isoform X1 [K04498; EC 2.3.1.48]
- 127450308: histone acetyltransferase p300-like isoform X1 [K04498; EC 2.3.1.48]
- 127451390: histone acetyltransferase p300-like isoform X1 [K04498; EC 2.3.1.48]
- 127451969: CREB-binding protein-like isoform X1 [K04498; EC 2.3.1.48]
- 127410966: presenilin-1 [K04505; EC 3.4.23.-]
- psen1 (127455381): presenilin-1 [K04505; EC 3.4.23.-]
- 127444057: presenilin-2-like [K04522; EC 3.4.23.-]
- 127445261: presenilin-2 [K04522; EC 3.4.23.-]
- 127418754: E3 ubiquitin-protein ligase Itchy-like [K05632; EC 2.3.2.26]
- 127419640: E3 ubiquitin-protein ligase Itchy-like isoform X1 [K05632; EC 2.3.2.26]
- itcha (127446004): itchy E3 ubiquitin protein ligase a [K05632; EC 2.3.2.26]
- 127449552: E3 ubiquitin-protein ligase Itchy isoform X1 [K05632; EC 2.3.2.26]
- rfng (127422798): beta-1,3-N-acetylglucosaminyltransferase radical fringe [K05948; EC 2.4.1.222]
- 127427398: beta-1,3-N-acetylglucosaminyltransferase radical fringe-like [K05948; EC 2.4.1.222]
- 127437931: beta-1,3-N-acetylglucosaminyltransferase manic fringe-like [K05948; EC 2.4.1.222]
- 127439033: beta-1,3-N-acetylglucosaminyltransferase manic fringe-like [K05948; EC 2.4.1.222]
- lfng (127450195): beta-1,3-N-acetylglucosaminyltransferase lunatic fringe [K05948; EC 2.4.1.222]
- 127452348: beta-1,3-N-acetylglucosaminyltransferase lunatic fringe-like [K05948; EC 2.4.1.222]
- 127412504: delta-like protein D [K06051]
- 127413924: delta-like protein D [K06051]
- 127416463: delta-like protein 4 [K06051]
- 127421861: delta-like protein C [K06051]
- 127429728: delta-like protein C isoform X1 [K06051]
- 127439589: delta-like protein B [K06051]
- 127444020: delta-like protein A [K06051]
- 127411861: protein jagged-1b-like [K06052]
- jag1b (127414156): protein jagged-1b [K06052]
- 127444046: protein jagged-1a isoform X1 [K06052]
- 127445254: protein jagged-1a-like isoform X1 [K06052]
- 127444128: recombining binding protein suppressor of hairless-like [K06053]
- 127445286: recombining binding protein suppressor of hairless-like isoform X1 [K06053]
- 127446293: recombining binding protein suppressor of hairless-like protein isoform X1 [K06053]
- 127448272: recombining binding protein suppressor of hairless-like isoform X1 [K06053]
- 127449484: recombining binding protein suppressor of hairless-like protein [K06053]
- 127452327: recombining binding protein suppressor of hairless isoform X1 [K06053]
- 127419009: transcription factor HES-4-B-like [K06054]
- 127419694: transcription factor HES-4-B-like [K06054]
- 127441069: transcription factor HES-1-like [K06054]
- 127441976: transcription factor HES-1-like [K06054]
- hes1 (127446128): hairy-related 6 [K06054]
- 127448736: transcription factor HES-1-like [K06054]
- 127419480: transcription factor HES-5-like [K06055]
- 127420167: transcription factor HES-5-like [K06055]
- 127420178: transcription factor HES-5-like [K06055]
- 127426044: transcription factor HES-5-like [K06055]
- 127426050: transcription factor HES-5-like isoform X1 [K06055]
- 127426051: transcription factor HES-5-like [K06055]
- 127426053: transcription factor HES-5-like [K06055]
- 127426054: transcription factor HES-5-like [K06055]
- 127426055: transcription factor HES-5-like [K06055]
- 127426056: transcription factor HES-5-like [K06055]
- 127426057: transcription factor HES-5-like [K06055]
- 127426058: transcription factor HES-5-like [K06055]
- 127428047: transcription factor HES-5-like [K06055]
- 127428048: transcription factor HES-5-like [K06055]
- 127422453: numb-like protein isoform X1 [K06057]
- 127413078: E3 ubiquitin-protein ligase DTX4-like [K06058; EC 2.3.2.27]
- 127414557: E3 ubiquitin-protein ligase DTX1-like isoform X1 [K06058; EC 2.3.2.27]
- 127418294: probable E3 ubiquitin-protein ligase DTX2 isoform X1 [K06058; EC 2.3.2.27]
- dtx3 (127419039): probable E3 ubiquitin-protein ligase DTX3 isoform X1 [K06058; EC 2.3.2.27]
- 127419611: probable E3 ubiquitin-protein ligase DTX3 [K06058; EC 2.3.2.27]
- 127423852: E3 ubiquitin-protein ligase DTX1-like isoform X1 [K06058; EC 2.3.2.27]
- dtx3lb.2 (127428296): E3 ubiquitin-protein ligase DTX3L isoform X1 [K06058; EC 2.3.2.27]
- 127429637: E3 ubiquitin-protein ligase DTX3L-like [K06058; EC 2.3.2.27]
- 127439858: probable E3 ubiquitin-protein ligase DTX2 isoform X1 [K06058; EC 2.3.2.27]
- 127444181: E3 ubiquitin-protein ligase DTX4-like isoform X1 [K06058; EC 2.3.2.27]
- 127444878: E3 ubiquitin-protein ligase DTX4-like [K06058; EC 2.3.2.27]
- 127450913: E3 ubiquitin-protein ligase DTX4-like [K06058; EC 2.3.2.27]
- 127410155: disintegrin and metalloproteinase domain-containing protein 17-like isoform X1 [K06059; EC 3.4.24.86]
- 127411257: disintegrin and metalloproteinase domain-containing protein 17-like isoform X1 [K06059; EC 3.4.24.86]
- 127416487: disintegrin and metalloproteinase domain-containing protein 17-like [K06059; EC 3.4.24.86]
- 127455512: disintegrin and metalloproteinase domain-containing protein 17-like isoform X1 [K06059; EC 3.4.24.86]
- kat2b (127421405): histone acetyltransferase KAT2B isoform X1 [K06062; EC 2.3.1.48]
- 127424904: histone acetyltransferase KAT2B-like [K06062; EC 2.3.1.48]
- 127450490: histone acetyltransferase KAT2A-like isoform X1 [K06062; EC 2.3.1.48]
- kat2a (127451131): histone acetyltransferase KAT2A isoform X1 [K06062; EC 2.3.1.48]
- 127410432: SNW domain-containing protein 1-like [K06063]
- 127415819: SNW domain-containing protein 1-like isoform X1 [K06063]
- 127414757: nuclear receptor corepressor 2-like isoform X1 [K06065]
- 127447419: CBF1 interacting corepressor [K06066]
- 127410317: histone deacetylase 2-like [K06067; EC 3.5.1.98]
- 127415833: histone deacetylase 2 [K06067; EC 3.5.1.98]
- 127421263: probable histone deacetylase 1-B isoform X1 [K06067; EC 3.5.1.98]
- 127425318: probable histone deacetylase 1-B isoform X1 [K06067; EC 3.5.1.98]
- 127441331: nicastrin-like isoform X1 [K06171]
- ncstn (127443017): nicastrin isoform X1 [K06171]
- 127413912: gamma-secretase subunit Aph-1b-like [K06172]
- zgc:114200 (127432660): gamma-secretase subunit Aph-1b-like isoform X1 [K06172]
- 127416065: hairy/enhancer-of-split related with YRPW motif protein 2-like [K09091]
- 127421139: hairy/enhancer-of-split related with YRPW motif protein 1-like [K09091]
- heyl (127421140): hairy/enhancer-of-split related with YRPW motif-like protein isoform X1 [K09091]
- 127425176: hairy/enhancer-of-split related with YRPW motif protein 1 [K09091]
- 127425748: hairy/enhancer-of-split related with YRPW motif-like protein [K09091]
- 127456677: hairy/enhancer-of-split related with YRPW motif protein 2 [K09091]
- 127424505: Notch 2 [K20994]
- jag2b (127410091): protein jagged-2b isoform X1 [K21635]
- 127415935: protein jagged-2-like isoform X1 [K21635]
- 127415677: ataxin-1-like [K23616]
- 127419665: uncharacterized protein LOC127419665 [K23616]
- 127425738: ataxin-1-like [K23616]
- 127452424: ataxin-1-like [K23616]
- 127438025: LOW QUALITY PROTEIN: msx2-interacting protein-like [K25100]
